L-proline degradation into L-glutamate in Roseobacter denitrificans OCh 114

Class: Amino-acid degradation. Proteins placed by automatic annotation (unreviewed entries).

Sub-pathway: L-glutamate from L-proline
Step 2 of 2: L-glutamate gamma-semialdehyde dehydrogenase (EC 1.2.1.88); proline dehydrogenase (EC 1.5.5.2). Genes: putA (RD1_2509, Q166M5)
  L-glutamate 5-semialdehyde + NAD(+) + H2O = L-glutamate + NADH + 2 H(+) [RHEA:30235]
  L-proline + a quinone = (S)-1-pyrroline-5-carboxylate + a quinol + H(+) [RHEA:23784]
